Glycolysis in Blastomyces percursus

Class: Carbohydrate degradation. Proteins placed by automatic annotation (unreviewed entries).

Sub-pathway: D-glyceraldehyde 3-phosphate and glycerone phosphate from D-glucose
Step 1 of 4: hexokinase (EC 2.7.1.1). Genes: ACJ73_05001 (A0A1J9Q531)
  a D-hexose + ATP = a D-hexose 6-phosphate + ADP + H(+) [RHEA:22740]
  D-fructose + ATP = D-fructose 6-phosphate + ADP + H(+) [RHEA:16125]
Step 2 of 4: glucose-6-phosphate isomerase (EC 5.3.1.9). Genes: pgi (ACJ73_02723, A0A1J9RE10)
  alpha-D-glucose 6-phosphate = beta-D-fructose 6-phosphate [RHEA:11816]
Step 3 of 4: 6-phosphofructokinase (EC 2.7.1.11). Genes: ACJ73_04161 (A0A1J9R9Z1)
  beta-D-fructose 6-phosphate + ATP = beta-D-fructose 1,6-bisphosphate + ADP + H(+) [RHEA:16109]
Step 4 of 4: fructose-bisphosphate aldolase (EC 4.1.2.13). Genes: ACJ73_09775 (A0A1J9Q2J3), ACJ73_05516 (A0A1J9Q3K8)
  beta-D-fructose 1,6-bisphosphate = D-glyceraldehyde 3-phosphate + dihydroxyacetone phosphate [RHEA:14729]

Sub-pathway: D-glyceraldehyde 3-phosphate from glycerone phosphate
Step 1 of 1: triose-phosphate isomerase (EC 5.3.1.1). Genes: ACJ73_02455 (A0A1J9R194), ACJ73_00115 (A0A1J9RKN3)
  D-glyceraldehyde 3-phosphate = dihydroxyacetone phosphate [RHEA:18585]

Sub-pathway: pyruvate from D-glyceraldehyde 3-phosphate
Step 1 of 5: glyceraldehyde-3-phosphate dehydrogenase (phosphorylating) (EC 1.2.1.12); glyceraldehyde-3-phosphate dehydrogenase (NAD(P)(+)) (phosphorylating) (EC 1.2.1.59). Genes: ACJ73_09568 (A0A1J9P599)
  D-glyceraldehyde 3-phosphate + phosphate + NAD(+) = (2R)-3-phospho-glyceroyl phosphate + NADH + H(+) [RHEA:10300]
Step 3 of 5: phosphoglycerate mutase (2,3-diphosphoglycerate-dependent) (EC 5.4.2.11); phosphoglycerate mutase (2,3-diphosphoglycerate-independent) (EC 5.4.2.12). Genes: ACJ73_01107 (A0A1J9QF86)
  (2R)-2-phosphoglycerate = (2R)-3-phosphoglycerate [RHEA:15901]
Step 4 of 5: phosphopyruvate hydratase (EC 4.2.1.11). Genes: ACJ73_01587 (A0A1J9QET8)
  (2R)-2-phosphoglycerate = phosphoenolpyruvate + H2O [RHEA:10164]
Step 5 of 5: pyruvate kinase (EC 2.7.1.40). Genes: ACJ73_07676 (A0A1J9PYK9)
  pyruvate + ATP = phosphoenolpyruvate + ADP + H(+) [RHEA:18157]

Not placed at a step:
Other members. Genes: ACJ73_09675 (A0A1J9P3B0), ACJ73_09074 (A0A1J9Q2V0), ACJ73_05389 (A0A1J9Q575)
